Protein glycosylation in Phialocephala subalpina

Class: Protein modification. Proteins placed by automatic annotation (unreviewed entries).

Member: UDP-N-acetylglucosamine--dolichyl-phosphate N-acetylglucosaminephosphotransferase (EC 2.7.8.15). Genes: PAC_12356 (A0A1L7XBQ6)
  a di-trans,poly-cis-dolichyl phosphate + UDP-N-acetyl-alpha-D-glucosamine = an N-acetyl-alpha-D-glucosaminyl-diphospho-di-trans,poly-cis-dolichol + UMP [RHEA:13289]
Member: dolichyldiphosphatase (EC 3.6.1.43). Genes: PAC_10197 (A0A1L7X5M4)
  a di-trans,poly-cis-dolichyl diphosphate + H2O = a di-trans,poly-cis-dolichyl phosphate + phosphate + H(+) [RHEA:14385]
Member: dolichyl-phosphate-mannose--protein mannosyltransferase (EC 2.4.1.109). Genes: PAC_03782 (A0A1L7WMA6), PAC_03881 (A0A1L7WMK9)
  a di-trans,poly-cis-dolichyl beta-D-mannosyl phosphate + L-seryl-[protein] = 3-O-(alpha-D-mannosyl)-L-seryl-[protein] + a di-trans,poly-cis-dolichyl phosphate + H(+) [RHEA:17377]
  a di-trans,poly-cis-dolichyl beta-D-mannosyl phosphate + L-threonyl-[protein] = 3-O-(alpha-D-mannosyl)-L-threonyl-[protein] + a di-trans,poly-cis-dolichyl phosphate + H(+) [RHEA:53396]
Member: dolichyl-phosphate beta-D-mannosyltransferase (EC 2.4.1.83). Genes: PAC_11702 (A0A1L7X9V0)
  a di-trans,poly-cis-dolichyl phosphate + GDP-alpha-D-mannose = a di-trans,poly-cis-dolichyl beta-D-mannosyl phosphate + GDP [RHEA:21184]
Member: dolichyl-diphosphooligosaccharide--protein glycotransferase (EC 2.4.99.18). Genes: PAC_04124 (A0A1L7WN83)
  a di-trans,poly-cis-dolichyl diphosphooligosaccharide + L-asparaginyl-[protein] = N(4)-(oligosaccharide-(1->4)-N-acetyl-beta-D-glucosaminyl-(1->4)-N-acetyl-beta-D-glucosaminyl)-L-asparaginyl-[protein] + a di-trans,poly-cis-dolichyl diphosphate + H(+) [RHEA:22980]
Member: GDP-Man:Man1GlcNAc2-PP-dolichol alpha-1,3-mannosyltransferase (EC 2.4.1.132); GDP-Man:Man2GlcNAc2-PP-dolichol alpha-1,6-mannosyltransferase (EC 2.4.1.257). Genes: PAC_01812 (A0A1L7WGN9)
  a beta-D-Man-(1->4)-beta-D-GlcNAc-(1->4)-alpha-D-GlcNAc-diphospho-di-trans,poly-cis-dolichol + GDP-alpha-D-mannose = an alpha-D-Man-(1->3)-beta-D-Man-(1->4)-beta-D-GlcNAc-(1->4)-alpha-D-GlcNAc-diphospho-di-trans,poly-cis-dolichol + GDP + H(+) [RHEA:29515]
  an alpha-D-Man-(1->3)-beta-D-Man-(1->4)-beta-D-GlcNAc-(1->4)-alpha-D-GlcNAc-diphospho-di-trans,poly-cis-dolichol + GDP-alpha-D-mannose = an alpha-D-Man-(1->3)-[alpha-D-Man-(1->6)]-beta-D-Man-(1->4)-beta-D-GlcNAc-(1->4)-alpha-D-GlcNAc-diphospho-di-trans,poly-cis-dolichol + GDP + H(+) [RHEA:29519]
Member: GDP-Man:Man3GlcNAc2-PP-dolichol alpha-1,2-mannosyltransferase (EC 2.4.1.131). Genes: PAC_19268 (A0A1L7XWJ1)
  an alpha-D-Man-(1->3)-[alpha-D-Man-(1->6)]-beta-D-Man-(1->4)-beta-D-GlcNAc-(1->4)-alpha-D-GlcNAc-diphospho-di-trans,poly-cis-dolichol + 2 GDP-alpha-D-mannose = an alpha-D-Man-(1->2)-alpha-D-Man-(1->2)-alpha-D-Man-(1->3)-[alpha-D-Man-(1->6)]-beta-D-Man-(1->4)-beta-D-GlcNAc-(1->4)-alpha-D-GlcNAc-diphospho-di-trans,poly-cis-dolichol + 2 GDP + 2 H(+) [RHEA:29523]
Member: dolichyl-P-Man:Man5GlcNAc2-PP-dolichol alpha-1,3-mannosyltransferase (EC 2.4.1.258). Genes: PAC_13251 (A0A1L7XEA1)
  an alpha-D-Man-(1->2)-alpha-D-Man-(1->2)-alpha-D-Man-(1->3)-[alpha-D-Man-(1->6)]-beta-D-Man-(1->4)-beta-D-GlcNAc-(1->4)-alpha-D-GlcNAc-diphospho-di-trans,poly-cis-dolichol + a di-trans,poly-cis-dolichyl beta-D-mannosyl phosphate = an alpha-D-Man-(1->2)-alpha-D-Man-(1->2)-alpha-D-Man-(1->3)-[alpha-D-Man-(1->3)-alpha-D-Man-(1->6)]-beta-D-Man-(1->4)-beta-D-GlcNAc-(1->4)-alpha-D-GlcNAc-diphospho-di-trans,poly-cis-dolichol + a di-trans,poly-cis-dolichyl phosphate + H(+) [RHEA:29527]
Member: dolichyl-P-Man:Man7GlcNAc2-PP-dolichol alpha-1,6-mannosyltransferase (EC 2.4.1.260). Genes: PAC_00349 (A0A1L7WCH3)
  an alpha-D-Man-(1->2)-alpha-D-Man-(1->2)-alpha-D-Man-(1->3)-[alpha-D-Man-(1->2)-alpha-D-Man-(1->3)-alpha-D-Man-(1->6)]-beta-D-Man-(1->4)-beta-D-GlcNAc-(1->4)-alpha-D-GlcNAc-diphospho-di-trans,poly-cis-dolichol + a di-trans,poly-cis-dolichyl beta-D-mannosyl phosphate = an alpha-D-Man-(1->2)-alpha-D-Man-(1->2)-alpha-D-Man-(1->3)-[alpha-D-Man-(1->2)-alpha-D-Man-(1->3)-[alpha-D-Man-(1->6)]-alpha-D-Man-(1->6)]-beta-D-Man-(1->4)-beta-D-GlcNAc-(1->4)-alpha-D-GlcNAc-diphospho-di-trans,poly-cis-dolichol + a di-trans,poly-cis-dolichyl phosphate + H(+) [RHEA:29535]
Member: dolichyl-P-Glc:Glc2Man9GlcNAc2-PP-dolichol alpha-1,2-glucosyltransferase (EC 2.4.1.256). Genes: PAC_12475 (A0A1L7XC33)
  an alpha-D-Glc-(1->3)-alpha-D-Glc-(1->3)-alpha-D-Man-(1->2)-alpha-D-Man-(1->2)-alpha-D-Man-(1->3)-[alpha-D-Man-(1->2)-alpha-D-Man-(1->3)-[alpha-D-Man-(1->2)-alpha-D-Man-(1->6)]-alpha-D-Man-(1->6)]-beta-D-Man-(1->4)-beta-D-GlcNAc-(1->4)-alpha-D-GlcNAc-diphospho-di-trans,poly-cis-dolichol + a di-trans,poly-cis-dolichyl beta-D-glucosyl phosphate = a alpha-D-Glc-(1->2)-alpha-D-Glc-(1->3)-alpha-D-Glc-(1->3)-alpha-D-Man-(1->2)-alpha-D-Man-(1->2)-alpha-D-Man-(1->3)-[alpha-D-Man-(1->2)-alpha-D-Man-(1->3)-[alpha-D-Man-(1->2)-alpha-D-Man-(1->6)]-alpha-D-Man-(1->6)]-beta-D-Man-(1->4)-beta-D-GlcNAc-(1->4)-alpha-D-GlcNAc-diphospho-di-trans,poly-cis-dolichol + a di-trans,poly-cis-dolichyl phosphate + H(+) [RHEA:29543]
Member: dolichyl-P-Glc:Glc1Man9GlcNAc2-PP-dolichol alpha-1,3-glucosyltransferase (EC 2.4.1.265). Genes: PAC_16788 (A0A1L7XPI7)
  an alpha-D-Glc-(1->3)-alpha-D-Man-(1->2)-alpha-D-Man-(1->2)-alpha-D-Man-(1->3)-[alpha-D-Man-(1->2)-alpha-D-Man-(1->3)-[alpha-D-Man-(1->2)-alpha-D-Man-(1->6)]-alpha-D-Man-(1->6)]-beta-D-Man-(1->4)-beta-D-GlcNAc-(1->4)-alpha-D-GlcNAc-diphospho-di-trans,poly-cis-dolichol + a di-trans,poly-cis-dolichyl beta-D-glucosyl phosphate = an alpha-D-Glc-(1->3)-alpha-D-Glc-(1->3)-alpha-D-Man-(1->2)-alpha-D-Man-(1->2)-alpha-D-Man-(1->3)-[alpha-D-Man-(1->2)-alpha-D-Man-(1->3)-[alpha-D-Man-(1->2)-alpha-D-Man-(1->6)]-alpha-D-Man-(1->6)]-beta-D-Man-(1->4)-beta-D-GlcNAc-(1->4)-alpha-D-GlcNAc-diphospho-di-trans,poly-cis-dolichol + a di-trans,poly-cis-dolichyl phosphate + H(+) [RHEA:31307]
Member: ditrans,polycis-polyprenyl diphosphate synthase [(2E,6E)-farnesyl diphosphate specific] (EC 2.5.1.87). Genes: PAC_03824 (A0A1L7WMF2)
  n isopentenyl diphosphate + (2E,6E)-farnesyl diphosphate = a di-trans,poly-cis-polyprenyl diphosphate + n diphosphate [RHEA:53008]
Member: dolichyl-phosphate-mannose--protein mannosyltransferase (EC 2.4.1.109). Genes: PAC_14045 (A0A1L7XGK9)
  a di-trans,poly-cis-dolichyl beta-D-mannosyl phosphate + L-threonyl-[protein] = 3-O-(alpha-D-mannosyl)-L-threonyl-[protein] + a di-trans,poly-cis-dolichyl phosphate + H(+) [RHEA:53396]
  a di-trans,poly-cis-dolichyl beta-D-mannosyl phosphate + L-seryl-[protein] = 3-O-(alpha-D-mannosyl)-L-seryl-[protein] + a di-trans,poly-cis-dolichyl phosphate + H(+) [RHEA:17377]
Member: mannosyl-oligosaccharide 1,2-alpha-mannosidase (EC 3.2.1.113). Genes: PAC_00557 (A0A1L7WD11), PAC_05491 (A0A1L7WS67)
  N(4)-(alpha-D-Man-(1->2)-alpha-D-Man-(1->2)-alpha-D-Man-(1->3)-[alpha-D-Man-(1->2)-alpha-D-Man-(1->3)-[alpha-D-Man-(1->2)-alpha-D-Man-(1->6)]-alpha-D-Man-(1->6)]-beta-D-Man-(1->4)-beta-D-GlcNAc-(1->4)-beta-D-GlcNAc)-L-asparaginyl-[protein] (N-glucan mannose isomer 9A1,2,3B1,2,3) + 4 H2O = N(4)-(alpha-D-Man-(1->3)-[alpha-D-Man-(1->3)-[alpha-D-Man-(1->6)]-alpha-D-Man-(1->6)]-beta-D-Man-(1->4)-beta-D-GlcNAc-(1->4)-beta-D-GlcNAc)-L-asparaginyl-[protein] (N-glucan mannose isomer 5A1,2) + 4 beta-D-mannose [RHEA:56008]
  N(4)-(alpha-D-Man-(1->2)-alpha-D-Man-(1->2)-alpha-D-Man-(1->3)-[alpha-D-Man-(1->3)-[alpha-D-Man-(1->2)-alpha-D-Man-(1->6)]-alpha-D-Man-(1->6)]-beta-D-Man-(1->4)-beta-D-GlcNAc-(1->4)-beta-D-GlcNAc)-L-asparaginyl-[protein] (N-glucan mannose isomer 8A1,2,3B1,3) + 3 H2O = N(4)-(alpha-D-Man-(1->3)-[alpha-D-Man-(1->3)-[alpha-D-Man-(1->6)]-alpha-D-Man-(1->6)]-beta-D-Man-(1->4)-beta-D-GlcNAc-(1->4)-beta-D-GlcNAc)-L-asparaginyl-[protein] (N-glucan mannose isomer 5A1,2) + 3 beta-D-mannose [RHEA:56028]
Member: mannosyl-oligosaccharide 1,2-alpha-mannosidase (EC 3.2.1.113). Genes: PAC_10912 (A0A1L7X7M6)
  N(4)-(alpha-D-Man-(1->2)-alpha-D-Man-(1->2)-alpha-D-Man-(1->3)-[alpha-D-Man-(1->3)-[alpha-D-Man-(1->2)-alpha-D-Man-(1->6)]-alpha-D-Man-(1->6)]-beta-D-Man-(1->4)-beta-D-GlcNAc-(1->4)-beta-D-GlcNAc)-L-asparaginyl-[protein] (N-glucan mannose isomer 8A1,2,3B1,3) + 3 H2O = N(4)-(alpha-D-Man-(1->3)-[alpha-D-Man-(1->3)-[alpha-D-Man-(1->6)]-alpha-D-Man-(1->6)]-beta-D-Man-(1->4)-beta-D-GlcNAc-(1->4)-beta-D-GlcNAc)-L-asparaginyl-[protein] (N-glucan mannose isomer 5A1,2) + 3 beta-D-mannose [RHEA:56028]
  N(4)-(alpha-D-Man-(1->2)-alpha-D-Man-(1->2)-alpha-D-Man-(1->3)-[alpha-D-Man-(1->2)-alpha-D-Man-(1->3)-[alpha-D-Man-(1->2)-alpha-D-Man-(1->6)]-alpha-D-Man-(1->6)]-beta-D-Man-(1->4)-beta-D-GlcNAc-(1->4)-beta-D-GlcNAc)-L-asparaginyl-[protein] (N-glucan mannose isomer 9A1,2,3B1,2,3) + 4 H2O = N(4)-(alpha-D-Man-(1->3)-[alpha-D-Man-(1->3)-[alpha-D-Man-(1->6)]-alpha-D-Man-(1->6)]-beta-D-Man-(1->4)-beta-D-GlcNAc-(1->4)-beta-D-GlcNAc)-L-asparaginyl-[protein] (N-glucan mannose isomer 5A1,2) + 4 beta-D-mannose [RHEA:56008]
Member: polyprenal reductase (EC 1.3.1.94). Genes: PAC_16005 (A0A1L7XM64)
  a di-trans,poly-cis-dolichal + NADP(+) = a di-trans,poly-cis-polyprenal + NADPH + H(+) [RHEA:80727]
Other members. Genes: PAC_00257 (A0A1L7WC76), PAC_00487 (A0A1L7WCU8), PAC_04275 (A0A1L7WNR0), PAC_05330 (A0A1L7WRN4), PAC_05632 (A0A1L7WSJ8), PAC_06323 (A0A1L7WUH8), PAC_07438 (A0A1L7WXR2), PAC_07531 (A0A1L7WXY8), PAC_07695 (A0A1L7WYF7), PAC_11115 (A0A1L7X865), PAC_11598 (A0A1L7X9K3), PAC_12028 (A0A1L7XAS9), PAC_13662 (A0A1L7XFE4), PAC_14304 (A0A1L7XHH9), PAC_15756 (A0A1L7XLN7), PAC_17112 (A0A1L7XQ97)
